# RNA processing > pre-mRNA splicing > spliceosome assembly and disassembly > RNA helicase activities

Organism: Daucus carota
Source: MapMan bin assignment (PLAZA 5.0)

RNA processing > pre-mRNA splicing > spliceosome assembly and disassembly > RNA helicase activities > RNA helicase (Sub2) (2):
- DCAR_006220
- DCAR_025503

RNA processing > pre-mRNA splicing > spliceosome assembly and disassembly > RNA helicase activities > RNA helicase (Prp5) (1):
DCAR_014858

RNA processing > pre-mRNA splicing > spliceosome assembly and disassembly > RNA helicase activities > RNA helicase (Prp28) (3):
DCAR_001930, DCAR_015383, DCAR_030744

RNA processing > pre-mRNA splicing > spliceosome assembly and disassembly > RNA helicase activities > RNA helicase (Brr2) (2):
- DCAR_011555
- DCAR_003081

RNA processing > pre-mRNA splicing > spliceosome assembly and disassembly > RNA helicase activities > RNA helicase (Prp2) (3):
- DCAR_003991
- DCAR_021511
- DCAR_026352

RNA processing > pre-mRNA splicing > spliceosome assembly and disassembly > RNA helicase activities > RNA helicase (Prp16) (1):
- DCAR_030388

RNA processing > pre-mRNA splicing > spliceosome assembly and disassembly > RNA helicase activities > RNA helicase (Prp22) (1):
DCAR_007198

Identifier: 16.2.7.1
Parent bin: RNA processing > pre-mRNA splicing > spliceosome assembly and disassembly
Child terms with annotated genes: RNA processing > pre-mRNA splicing > spliceosome assembly and disassembly > RNA helicase activities > RNA helicase (Sub2) (2); RNA processing > pre-mRNA splicing > spliceosome assembly and disassembly > RNA helicase activities > RNA helicase (Prp5) (1); RNA processing > pre-mRNA splicing > spliceosome assembly and disassembly > RNA helicase activities > RNA helicase (Prp28) (3); RNA processing > pre-mRNA splicing > spliceosome assembly and disassembly > RNA helicase activities > RNA helicase (Brr2) (2); RNA processing > pre-mRNA splicing > spliceosome assembly and disassembly > RNA helicase activities > RNA helicase (Prp2) (3); RNA processing > pre-mRNA splicing > spliceosome assembly and disassembly > RNA helicase activities > RNA helicase (Prp16) (1); RNA processing > pre-mRNA splicing > spliceosome assembly and disassembly > RNA helicase activities > RNA helicase (Prp22) (1)
